MapMan bin: RNA biosynthesis > transcriptional regulation > MYB  transcription factor superfamily
Species: Lactuca sativa
Database: MapMan bin assignment (PLAZA 5.0)
Identifier: 15.5.2
Parent bin: RNA biosynthesis > transcriptional regulation
Child terms with annotated genes: RNA biosynthesis > transcriptional regulation > MYB  transcription factor superfamily > transcription factor (MYB) (140); RNA biosynthesis > transcriptional regulation > MYB  transcription factor superfamily > transcription factor (MYB-related) (39); RNA biosynthesis > transcriptional regulation > MYB  transcription factor superfamily > transcription factor (GARP) (39); RNA biosynthesis > transcriptional regulation > MYB  transcription factor superfamily > transcription factor (REVEILLE) (5)

RNA biosynthesis > transcriptional regulation > MYB  transcription factor superfamily > transcription factor (MYB) (140):
- Lsat_1_v5_gn_0_39281
- Lsat_1_v5_gn_5_78160
- Lsat_1_v5_gn_7_92401
- Lsat_1_v5_gn_7_38881
- Lsat_1_v5_gn_2_107241
- Lsat_1_v5_gn_3_97081
- Lsat_1_v5_gn_3_82260
- Lsat_1_v5_gn_3_36880
- Lsat_1_v5_gn_8_93080
- Lsat_1_v5_gn_4_124580
- Lsat_1_v5_gn_0_13500
- Lsat_1_v5_gn_0_10220
- Lsat_1_v5_gn_8_43460
- Lsat_1_v5_gn_2_85541
- Lsat_1_v5_gn_3_38940
- Lsat_1_v5_gn_1_78380
- Lsat_1_v5_gn_3_99620
- Lsat_1_v5_gn_9_85801
- Lsat_1_v5_gn_3_12501
- Lsat_1_v5_gn_4_31661
- Lsat_1_v5_gn_1_9561
- Lsat_1_v5_gn_8_8701
- Lsat_1_v5_gn_9_55041
- Lsat_1_v5_gn_1_19840
- Lsat_1_v5_gn_4_183700
- Lsat_1_v5_gn_2_46221
- Lsat_1_v5_gn_4_173000
- Lsat_1_v5_gn_4_108080
- Lsat_1_v5_gn_6_28280
- Lsat_1_v5_gn_5_171741
- Lsat_1_v5_gn_9_56161
- Lsat_1_v5_gn_6_47800
- Lsat_1_v5_gn_6_70301
- Lsat_1_v5_gn_1_35681
- Lsat_1_v5_gn_6_114481
- Lsat_1_v5_gn_1_51660
- Lsat_1_v5_gn_5_19541
- Lsat_1_v5_gn_1_76001
- Lsat_1_v5_gn_5_167580
- Lsat_1_v5_gn_6_3861
- Lsat_1_v5_gn_4_183160
- Lsat_1_v5_gn_3_63660
- Lsat_1_v5_gn_3_46481
- Lsat_1_v5_gn_9_79301
- Lsat_1_v5_gn_6_90481
- Lsat_1_v5_gn_5_124061
- Lsat_1_v5_gn_5_14920
- Lsat_1_v5_gn_3_81620
- Lsat_1_v5_gn_4_16381
- Lsat_1_v5_gn_9_181
- Lsat_1_v5_gn_8_40841
- Lsat_1_v5_gn_3_2600
- Lsat_1_v5_gn_8_151061
- Lsat_1_v5_gn_5_17560
- Lsat_1_v5_gn_1_27140
- Lsat_1_v5_gn_2_120221
- Lsat_1_v5_gn_5_14080
- Lsat_1_v5_gn_1_114120
- Lsat_1_v5_gn_4_153581
- Lsat_1_v5_gn_7_51901
- Lsat_1_v5_gn_7_5000
- Lsat_1_v5_gn_3_71241
- Lsat_1_v5_gn_4_178141
- Lsat_1_v5_gn_3_104701
- Lsat_1_v5_gn_7_86500
- Lsat_1_v5_gn_8_51261
- Lsat_1_v5_gn_4_71501
- Lsat_1_v5_gn_2_89421
- Lsat_1_v5_gn_3_51140
- Lsat_1_v5_gn_2_131860
- Lsat_1_v5_gn_9_8501
- Lsat_1_v5_gn_1_22901
- Lsat_1_v5_gn_1_106980
- Lsat_1_v5_gn_7_20601
- Lsat_1_v5_gn_8_50280
- Lsat_1_v5_gn_4_164101
- Lsat_1_v5_gn_0_40341
- Lsat_1_v5_gn_2_99420
- Lsat_1_v5_gn_1_12600
- Lsat_1_v5_gn_9_34380
- Lsat_1_v5_gn_8_131100
- Lsat_1_v5_gn_9_101841
- Lsat_1_v5_gn_3_82160
- Lsat_1_v5_gn_3_40760
- Lsat_1_v5_gn_0_15901
- Lsat_1_v5_gn_8_71100
- Lsat_1_v5_gn_4_69641
- Lsat_1_v5_gn_5_561
- Lsat_1_v5_gn_2_125100
- Lsat_1_v5_gn_1_3920
- Lsat_1_v5_gn_9_19540
- Lsat_1_v5_gn_2_131920
- Lsat_1_v5_gn_6_53661
- Lsat_1_v5_gn_4_46760
- Lsat_1_v5_gn_3_57100
- Lsat_1_v5_gn_7_35020
- Lsat_1_v5_gn_6_86741
- Lsat_1_v5_gn_6_82640
- Lsat_1_v5_gn_1_44060
- Lsat_1_v5_gn_9_55061
- Lsat_1_v5_gn_6_19180
- Lsat_1_v5_gn_2_6321
- Lsat_1_v5_gn_2_59620
- Lsat_1_v5_gn_3_39080
- Lsat_1_v5_gn_5_135961
- Lsat_1_v5_gn_0_36780
- Lsat_1_v5_gn_4_182961
- Lsat_1_v5_gn_5_75800
- Lsat_1_v5_gn_6_69741
- Lsat_1_v5_gn_3_120520
- Lsat_1_v5_gn_4_11141
- Lsat_1_v5_gn_4_68960
- Lsat_1_v5_gn_9_59621
- Lsat_1_v5_gn_1_62660
- Lsat_1_v5_gn_8_82801
- Lsat_1_v5_gn_2_31860
- Lsat_1_v5_gn_5_33260
- Lsat_1_v5_gn_3_12421
- Lsat_1_v5_gn_3_71181
- Lsat_1_v5_gn_3_81981
- Lsat_1_v5_gn_6_117600
- Lsat_1_v5_gn_3_8320
- Lsat_1_v5_gn_3_38660
- Lsat_1_v5_gn_6_2121
- Lsat_1_v5_gn_3_39020
- Lsat_1_v5_gn_6_43981
- Lsat_1_v5_gn_9_111260
- Lsat_1_v5_gn_8_67501
- Lsat_1_v5_gn_8_53780
- Lsat_1_v5_gn_7_70881
- Lsat_1_v5_gn_5_40441
- Lsat_1_v5_gn_6_68381
- Lsat_1_v5_gn_4_94681
- Lsat_1_v5_gn_4_8620
- Lsat_1_v5_gn_2_124061
- Lsat_1_v5_gn_3_85080
- Lsat_1_v5_gn_4_155400
- Lsat_1_v5_gn_4_146281
- Lsat_1_v5_gn_3_88960
- Lsat_1_v5_gn_3_40800

RNA biosynthesis > transcriptional regulation > MYB  transcription factor superfamily > transcription factor (MYB-related) (39):
Lsat_1_v5_gn_4_33420 Lsat_1_v5_gn_4_74361 Lsat_1_v5_gn_6_93401 Lsat_1_v5_gn_6_11100 Lsat_1_v5_gn_2_105481 Lsat_1_v5_gn_6_104940 Lsat_1_v5_gn_9_61420 Lsat_1_v5_gn_5_187701 Lsat_1_v5_gn_4_118501 Lsat_1_v5_gn_5_117861 Lsat_1_v5_gn_4_15300 Lsat_1_v5_gn_0_8241 Lsat_1_v5_gn_3_76680 Lsat_1_v5_gn_4_115760 Lsat_1_v5_gn_4_138421 Lsat_1_v5_gn_4_68300 Lsat_1_v5_gn_5_172501 Lsat_1_v5_gn_4_8401 Lsat_1_v5_gn_7_91221 Lsat_1_v5_gn_4_118620 Lsat_1_v5_gn_9_74001 Lsat_1_v5_gn_8_9840 Lsat_1_v5_gn_4_97521 Lsat_1_v5_gn_5_152520 Lsat_1_v5_gn_5_172401
Lsat_1_v5_gn_4_151240 Lsat_1_v5_gn_9_91540 Lsat_1_v5_gn_5_145621 Lsat_1_v5_gn_3_1641 Lsat_1_v5_gn_2_16481 Lsat_1_v5_gn_2_105461 Lsat_1_v5_gn_5_17481 Lsat_1_v5_gn_4_27000 Lsat_1_v5_gn_2_105541 Lsat_1_v5_gn_2_122581 Lsat_1_v5_gn_2_105521 Lsat_1_v5_gn_3_50181 Lsat_1_v5_gn_2_76341 Lsat_1_v5_gn_3_34521

RNA biosynthesis > transcriptional regulation > MYB  transcription factor superfamily > transcription factor (GARP) (39):
- Lsat_1_v5_gn_0_580
- Lsat_1_v5_gn_1_61300
- Lsat_1_v5_gn_1_61320
- Lsat_1_v5_gn_1_72761
- Lsat_1_v5_gn_2_123620
- Lsat_1_v5_gn_2_91401
- Lsat_1_v5_gn_3_18021
- Lsat_1_v5_gn_3_20841
- Lsat_1_v5_gn_3_67301
- Lsat_1_v5_gn_4_123520
- Lsat_1_v5_gn_4_20080
- Lsat_1_v5_gn_4_21660
- Lsat_1_v5_gn_4_48940
- Lsat_1_v5_gn_4_65140
- Lsat_1_v5_gn_4_65921
- Lsat_1_v5_gn_4_71461
- Lsat_1_v5_gn_4_9740
- Lsat_1_v5_gn_5_117761
- Lsat_1_v5_gn_5_150340
- Lsat_1_v5_gn_5_164281
- Lsat_1_v5_gn_5_183281
- Lsat_1_v5_gn_5_73301
- Lsat_1_v5_gn_6_113721
- Lsat_1_v5_gn_6_3581
- Lsat_1_v5_gn_6_60361
- Lsat_1_v5_gn_6_66681
- Lsat_1_v5_gn_6_81281
- Lsat_1_v5_gn_7_106661
- Lsat_1_v5_gn_7_12761
- Lsat_1_v5_gn_7_42681
- Lsat_1_v5_gn_7_69101
- Lsat_1_v5_gn_7_87680
- Lsat_1_v5_gn_8_101920
- Lsat_1_v5_gn_8_33960
- Lsat_1_v5_gn_8_38620
- Lsat_1_v5_gn_9_108901
- Lsat_1_v5_gn_9_11321
- Lsat_1_v5_gn_9_34740
- Lsat_1_v5_gn_9_60961

RNA biosynthesis > transcriptional regulation > MYB  transcription factor superfamily > transcription factor (REVEILLE) (5):
Lsat_1_v5_gn_3_67100, Lsat_1_v5_gn_9_56661, Lsat_1_v5_gn_4_35660, Lsat_1_v5_gn_2_109801, Lsat_1_v5_gn_3_140720
